Lipid IV(A) biosynthesis in Methylovulum psychrotolerans

Class: Glycolipid biosynthesis. Proteins placed by automatic annotation (unreviewed entries).

Sub-pathway: lipid IV(A) from (3R)-3-hydroxytetradecanoyl-[acyl-carrier-protein] and UDP-N-acetyl-alpha-D-glucosamine
Step 1 of 6: acyl-[acyl-carrier-protein]--UDP-N-acetylglucosamine O-acyltransferase (EC 2.3.1.129). Genes: lpxA (AADEFJLK_01645, A0A1Z4C178)
  a (3R)-hydroxyacyl-[ACP] + UDP-N-acetyl-alpha-D-glucosamine = a UDP-3-O-[(3R)-3-hydroxyacyl]-N-acetyl-alpha-D-glucosamine + holo-[ACP] [RHEA:67812]
Step 2 of 6: UDP-3-O-acyl-N-acetylglucosamine deacetylase (EC 3.5.1.108). Genes: lpxC (AADEFJLK_00340, A0A1Z4BX81)
  a UDP-3-O-[(3R)-3-hydroxyacyl]-N-acetyl-alpha-D-glucosamine + H2O = a UDP-3-O-[(3R)-3-hydroxyacyl]-alpha-D-glucosamine + acetate [RHEA:67816]
Step 4 of 6: UDP-2,3-diacylglucosamine diphosphatase (EC 3.6.1.54). Genes: lpxH (AADEFJLK_01360, A0A2S5CPN4)
  UDP-2-N,3-O-bis[(3R)-3-hydroxytetradecanoyl]-alpha-D-glucosamine + H2O = 2-N,3-O-bis[(3R)-3-hydroxytetradecanoyl]-alpha-D-glucosaminyl 1-phosphate + UMP + 2 H(+) [RHEA:25213]
Step 6 of 6: tetraacyldisaccharide 4'-kinase (EC 2.7.1.130). Genes: lpxK (AADEFJLK_04138, A0A2S5CH53)
  a lipid A disaccharide + ATP = a lipid IVA + ADP + H(+) [RHEA:67840]
